Isopentenyl diphosphate biosynthesis via mevalonate pathway in Nosema bombycis CQ1

Class: Isoprenoid biosynthesis. Proteins placed by automatic annotation (unreviewed entries).

Other members. Genes: KIME (NBO_362g0003, R0MJ61)
